Propanoate metabolism in Rhodoferax saidenbachensis DSM 22694
Subsystem of EMBL GEMs Rhodoferax saidenbachensis DSM 22694, a genome-scale metabolic model of Rhodoferax saidenbachensis DSM 22694. It holds 3 reactions and 3 genes.
The model file names no subsystems; reactions are grouped by the subsystem or pathway that their identifiers have in BiGG, VMH, KEGG or MetaCyc, so a group may be only a fragment of its pathway.

1. Acetyl-CoA synthase (propionate) (ACS2), EC 6.2.1.17
   ATP + Coenzyme A + Propionate (n-C3:0) -> AMP + Propanoyl-CoA + Diphosphate  (cytosol)
   Genes: WP_076069272.1

2. Propionyl-CoA carboxylase (PPCOAC), EC 6.4.1.3
   ATP + Bicarbonate + Propanoyl-CoA -> ADP + H+ + (S)-Methylmalonyl-CoA + Phosphate  (cytosol)
   Genes: WP_076069261.1

3. (S)-Methylmalonate semialdehyde:NAD+ oxidoreductase (CoA-propanoylating) (MMTSAO), EC 1.2.1.27
   Coenzyme A + Nicotinamide adenine dinucleotide + (S)-Methylmalonate semialdehyde -> CO2 + Nicotinamide adenine dinucleotide - reduced + Propanoyl-CoA  (cytosol)
   Genes: WP_029707974.1